Pathway: Ribosome - Pseudomonas citronellolis
KEGG pathway pcq03010
Organism: Pseudomonas citronellolis (Prokaryotes > Bacteria > other Gammaproteobacteria > Pseudomonas)
Genes are placed on KEGG's reference pathway by orthology. The organism may not use every step.
Class: Genetic Information Processing > Translation

Genes:
- PcP3B5_07290: 16S ribosomal RNA [K01977]
- PcP3B5_29040: 16S ribosomal RNA [K01977]
- PcP3B5_40360: 16S ribosomal RNA [K01977]
- PcP3B5_53650: 16S ribosomal RNA [K01977]
- PcP3B5_61090: 16S ribosomal RNA [K01977]
- PcP3B5_07320: 23S ribosomal RNA [K01980]
- PcP3B5_29070: 23S ribosomal RNA [K01980]
- PcP3B5_40330: 23S ribosomal RNA [K01980]
- PcP3B5_53620: 23S ribosomal RNA [K01980]
- PcP3B5_61060: 23S ribosomal RNA [K01980]
- PcP3B5_07330: 5S ribosomal RNA [K01985]
- PcP3B5_29080: 5S ribosomal RNA [K01985]
- PcP3B5_40320: 5S ribosomal RNA [K01985]
- PcP3B5_53610: 5S ribosomal RNA [K01985]
- PcP3B5_61050: 5S ribosomal RNA [K01985]
- rpsA (PcP3B5_16990): 30S ribosomal protein S1 [K02945]
- rpsB (PcP3B5_47720): 30S ribosomal protein S2 [K02967]
- rpsC (PcP3B5_07640): 30S ribosomal protein S3 [K02982]
- rpsD (PcP3B5_07820): 30S ribosomal protein S4 [K02986]
- rpsE (PcP3B5_07750): 30S ribosomal protein S5 [K02988]
- rpsF (PcP3B5_56890): 30S ribosomal protein S6 [K02990]
- rpsG (PcP3B5_07540): 30S ribosomal protein S7 [K02992]
- rpsH (PcP3B5_07720): 30S ribosomal protein S8 [K02994]
- rpsI (PcP3B5_11990): 30S ribosomal protein S9 [K02996]
- rpsJ (PcP3B5_07570): 30S ribosomal protein S10 [K02946]
- rpsK (PcP3B5_07810): 30S ribosomal protein S11 [K02948]
- rpsL (PcP3B5_07530): 30S ribosomal protein S12 [K02950]
- rpsM (PcP3B5_07800): 30S ribosomal protein S13 [K02952]
- rpsN (PcP3B5_07710): 30S ribosomal protein S14 [K02954]
- rpsO (PcP3B5_54150): 30S ribosomal protein S15 [K02956]
- rpsP (PcP3B5_49400): 30S ribosomal protein S16 [K02959]
- rpsQ (PcP3B5_07670): 30S ribosomal protein S17 [K02961]
- rpsR (PcP3B5_56880): 30S ribosomal protein S18 [K02963]
- rpsS (PcP3B5_07620): 30S ribosomal protein S19 [K02965]
- rpsT (PcP3B5_10320): 30S ribosomal protein S20 [K02968]
- rpsU (PcP3B5_06590): 30S ribosomal protein S21 [K02970]
- rplA (PcP3B5_07450): 50S ribosomal protein L1 [K02863]
- rplB (PcP3B5_07610): 50S ribosomal protein L2 [K02886]
- rplC (PcP3B5_07580): 50S ribosomal protein L3 [K02906]
- rplD (PcP3B5_07590): 50S ribosomal protein L4 [K02926]
- rplE (PcP3B5_07700): 50S ribosomal protein L5 [K02931]
- rplF (PcP3B5_07730): 50S ribosomal protein L6 [K02933]
- rplI (PcP3B5_56860): 50S ribosomal protein L9 [K02939]
- rplJ (PcP3B5_07470): 50S ribosomal protein L10 [K02864]
- rplK (PcP3B5_07440): 50S ribosomal protein L11 [K02867]
- rplL (PcP3B5_07480): 50S ribosomal protein L7/L12 [K02935]
- rplM (PcP3B5_11980): 50S ribosomal protein L13 [K02871]
- rplN (PcP3B5_07680): 50S ribosomal protein L14 [K02874]
- rplO (PcP3B5_07770): 50S ribosomal protein L15 [K02876]
- rplP (PcP3B5_07650): 50S ribosomal protein L16 [K02878]
- rplQ (PcP3B5_07840): 50S ribosomal protein L17 [K02879]
- rplR (PcP3B5_07740): 50S ribosomal protein L18 [K02881]
- rplS (PcP3B5_49370): 50S ribosomal protein L19 [K02884]
- rplT (PcP3B5_41460): 50S ribosomal protein L20 [K02887]
- rplU (PcP3B5_10270): 50S ribosomal protein L21 [K02888]
- rplV (PcP3B5_07630): 50S ribosomal protein L22 [K02890]
- rplW (PcP3B5_07600): 50S ribosomal protein L23 [K02892]
- rplX (PcP3B5_07690): 50S ribosomal protein L24 [K02895]
- rplY (PcP3B5_09620): 50S ribosomal protein L25 [K02897]
- rpmA (PcP3B5_10280): 50S ribosomal protein L27 [K02899]
- rpmB (PcP3B5_60510): 50S ribosomal protein L28 [K02902]
- rpmC (PcP3B5_07660): 50S ribosomal protein L29 [K02904]
- rpmD (PcP3B5_07760): 50S ribosomal protein L30 [K02907]
- rpmE (PcP3B5_05930): 50S ribosomal protein L31 [K02909]
- rpmE2 (PcP3B5_21630): 50S ribosomal protein L31 type B [K02909]
- rpmF (PcP3B5_19620): 50S ribosomal protein L32 [K02911]
- rpmG (PcP3B5_60500): 50S ribosomal protein L33 [K02913]
- rpmH (PcP3B5_62340): 50S ribosomal protein L34 [K02914]
- rpmI (PcP3B5_41470): 50S ribosomal protein L35 [K02916]
- rpmJ (PcP3B5_07790): 50S ribosomal protein L36 [K02919]
- ykgO (PcP3B5_21620): 50S ribosomal protein L36 2 [K02919]
